Organism: Brassica oleracea
Source: MapMan bin assignment (PLAZA 5.0)

Sensor (2):
BolC1t02332H, BolC2t08248H

MRNA chaperone (7):
BolC1t00286H, BolC3t19665H, BolC4t26627H, BolC7t40917H, BolC7t42285H, BolC7t46572H, BolC8t51748H

Protein kinase (3):
BolC5t30210H, BolC8t49375H, BolC8t51980H

ICE-CBF acclimation transcriptional cascade (9):
BolC8t48615H, BolC7t44096H, BolC2t11402H, BolC3t14346H, BolC9t57030H, BolC5t29788H, BolC8t48611H, BolC8t49200H, BolC7t45920H

MapMan bin: External stimuli response > temperature > cold response
Identifier: 26.4.3
Parent bin: External stimuli response > temperature
Child terms with annotated genes: External stimuli response > temperature > cold response > cold sensor (COLD1) (2); External stimuli response > temperature > cold response > cold-responsive mRNA chaperone (CSD) (7); External stimuli response > temperature > cold response > cold-responsive protein kinase (CRPK) (3); External stimuli response > temperature > cold response > ICE-CBF cold acclimation transcriptional cascade (9)
